Cofactor and Prosthetic Group Biosynthesis in Acinetobacter gyllenbergii NIPH 230
Subsystem of EMBL GEMs Acinetobacter gyllenbergii NIPH 230, a genome-scale metabolic model of Acinetobacter gyllenbergii NIPH 230. It holds 130 reactions and 110 genes.
The model file names no subsystems; reactions are grouped by the subsystem or pathway that their identifiers have in BiGG, VMH, KEGG or MetaCyc, so a group may be only a fragment of its pathway.

reaction | equation | compartment | EC | gene rule | PMID
4-aminobenzoate synthase | 4-amino-4-deoxychorismate => 4-Aminobenzoate + H+ + Pyruvate | cytosol | 4.1.3.38 | WP_023270299.1 or WP_032865725.1 | -
Dihydropteroate synthase | 4-Aminobenzoate + 6-hydroxymethyl-dihydropterin pyrophosphate => Dihydropteroate + Diphosphate | cytosol | 2.5.1.15 | folP [WP_016543041_1] | -
Dihydrofolate synthase | ATP + Dihydropteroate + L-Glutamate => ADP + 7,8-Dihydrofolate + H+ + Phosphate | cytosol | 6.3.2.17 | WP_023271376.1 | -
Dihydrofolate reductase | 7,8-Dihydrofolate + H+ + NADPH <=> NADP+ + 5,6,7,8-Tetrahydrofolate | cytosol | 1.5.1.3 | WP_016542449.1 | -
1-deoxy-D-xylulose 5-phosphate synthase | Glyceraldehyde 3-phosphate + H+ + Pyruvate => CO2 + 1-deoxy-D-xylulose 5-phosphate | cytosol | 2.2.1.7 | WP_023271255.1 | -
1-deoxy-D-xylulose reductoisomerase | 1-deoxy-D-xylulose 5-phosphate + H+ + NADPH => 2-C-methyl-D-erythritol 4-phosphate + NADP+ | cytosol | 1.1.1.267 | - | -
2-C-methyl-D-erythritol 4-phosphate cytidylyltransferase | 2-C-methyl-D-erythritol 4-phosphate + CTP + H+ => 4-(cytidine 5'-diphospho)-2-C-methyl-D-erythritol + Diphosphate | cytosol | 2.7.7.60 | WP_023269632.1 | -
4-(cytidine 5'-diphospho)-2-C-methyl-D-erythritol kinase | 4-(cytidine 5'-diphospho)-2-C-methyl-D-erythritol + ATP => 2-phospho-4-(cytidine 5'-diphospho)-2-C-methyl-D-erythritol + ADP + H+ | cytosol | 2.7.1.148 | ispE [WP_016543199_1] | -
2-C-methyl-D-erythritol 2,4-cyclodiphosphate synthase | 2-phospho-4-(cytidine 5'-diphospho)-2-C-methyl-D-erythritol => 2-C-methyl-D-erythritol 2,4-cyclodiphosphate + CMP | cytosol | 4.6.1.12 | ispF [WP_016540280_1] | -
2C-methyl-D-erythritol 2,4 cyclodiphosphate dehydratase | 2-C-methyl-D-erythritol 2,4-cyclodiphosphate + NADH => 1-hydroxy-2-methyl-2-(E)-butenyl 4-diphosphate + H2O + NAD+ | cytosol | - | ispG [WP_016540718_1] or WP_081403829.1 | -
1-hydroxy-2-methyl-2-(E)-butenyl 4-diphosphate reductase (dmpp) | H+ + 1-hydroxy-2-methyl-2-(E)-butenyl 4-diphosphate + NADH => Dimethylallyl diphosphate + H2O + NAD+ | cytosol | 1.17.1.2 | WP_023269599.1 | -
Dimethylallyltranstransferase | Dimethylallyl diphosphate + Isopentenyl diphosphate => Geranyl diphosphate + Diphosphate | cytosol | 2.5.1.1 | WP_023271545.1 | -
Geranyltranstransferase | Geranyl diphosphate + Isopentenyl diphosphate => Farnesyl diphosphate + Diphosphate | cytosol | 2.5.1.10 | WP_023271545.1 | -
Heme O synthase | Farnesyl diphosphate + H2O + Protoheme => Heme O + Diphosphate | cytosol | 2.5.1.- | WP_023270259.1 | -
Octaprenyl pyrophosphate synthase | Farnesyl diphosphate + 5 Isopentenyl diphosphate => All-trans-Octaprenyl diphosphate + 5 Diphosphate | cytosol | 2.5.1.90 | WP_023271573.1 | -
1,4-dihydroxy-2-naphthoate octaprenyltransferase | 1,4-Dihydroxy-2-naphthoate + All-trans-Octaprenyl diphosphate => 2-Demethylmenaquinone 8 + CO2 + H+ + Diphosphate | cytosol | - | - | -
S-adenosylmethione:2-demethylmenaquinone methyltransferase | 2-Demethylmenaquinone 8 + S-Adenosyl-L-methionine => S-Adenosyl-L-homocysteine + H+ + Menaquinone 8 | cytosol | - | WP_023270016.1 or WP_023270899.1 | -
L-aspartate oxidase | L-Aspartate + Menaquinone 8 => H+ + Iminoaspartate + Menaquinol 8 | cytosol | - | WP_023270297.1 | -
Quinolinate synthase | Dihydroxyacetone phosphate + Iminoaspartate => 2 H2O + Phosphate + Quinolinate | cytosol | 2.5.1.72 | WP_016541562.1 | -
Nicotinate-nucleotide diphosphorylase (carboxylating) | 2 H+ + 5-Phospho-alpha-D-ribose 1-diphosphate + Quinolinate => CO2 + Nicotinate D-ribonucleotide + Diphosphate | cytosol | 2.4.2.19 | WP_023271048.1 | -
Hydroxybenzoate octaprenyltransferase | 4-Hydroxybenzoate + All-trans-Octaprenyl diphosphate => 3-Octaprenyl-4-hydroxybenzoate + Diphosphate | cytosol | 2.5.1.39 | ubiA [WP_016540492_1] | -
Octaprenyl-hydroxybenzoate decarboxylase | 3-Octaprenyl-4-hydroxybenzoate + H+ => 2-Octaprenylphenol + CO2 | cytosol | 4.1.1.98 | - | -
2-Octaprenylphenol hydroxylase | 2-Octaprenylphenol + 0.5 O2 => 2-Octaprenyl-6-hydroxyphenol | cytosol | - | NG55_RS14480 [WP_016542343_1] | -
Undecaprenyl diphosphate synthase | Farnesyl diphosphate + 8 Isopentenyl diphosphate => 8 Diphosphate + Undecaprenyl diphosphate | cytosol | 2.5.1, 2.5.1.31, 2.5.1. | uppS [WP_016540273_1] | -
1-hydroxy-2-methyl-2-(E)-butenyl 4-diphosphate reductase (ipdp) | H+ + 1-hydroxy-2-methyl-2-(E)-butenyl 4-diphosphate + NADH => H2O + Isopentenyl diphosphate + NAD+ | cytosol | 1.17.1.2 | ispH [WP_016542743_1] or WP_023269599.1 | -
Pyridoxine 5'-phosphate synthase | 1-deoxy-D-xylulose 5-phosphate + NAD+ + O-Phospho-4-hydroxy-L-threonine => CO2 + H+ + 2 H2O + NADH + Pyridoxine 5'-phosphate + Phosphate | cytosol | - | WP_016540727.1 and pdxJ [WP_016540925_1] | -
Pyridoxine 5'-phosphate oxidase | O2 + Pyridoxine 5'-phosphate => Hydrogen peroxide + Pyridoxal 5'-phosphate | cytosol | 1.4.3.5 | WP_023271126.1 | -
D-alanine transaminase | D-Alanine + Pyridoxal 5'-phosphate => Pyridoxamine 5'-phosphate + Pyruvate | cytosol | - | WP_005313196.1 | -
Pyridoxamine 5'-phosphate oxidase | H2O + O2 + Pyridoxamine 5'-phosphate => Hydrogen peroxide + Ammonium + Pyridoxal 5'-phosphate | cytosol | 1.4.3.5 | WP_023271126.1 | -
Alanine transaminase | L-Alanine + Pyridoxal 5'-phosphate => Pyridoxamine 5'-phosphate + Pyruvate | cytosol | - | WP_005313196.1 | -
Thiazole phosphate synthesis | ATP + L-Cysteine + 1-deoxy-D-xylulose 5-phosphate + L-Tyrosine => 4-Methyl-5-(2-phosphoethyl)-thiazole + L-Alanine + AMP + CO2 + H+ + H2O + Diphosphate + 4-Hydroxy-benzyl alcohol | cytosol | - | WP_016542243.1 | -
Thiamine-phosphate diphosphorylase | 2-Methyl-4-amino-5-hydroxymethylpyrimidine diphosphate + 4-Methyl-5-(2-phosphoethyl)-thiazole + H+ => Diphosphate + Thiamin monophosphate | cytosol | 2.5.1.3 | WP_023271491.1 | -
Thiamine-phosphate kinase | ATP + Thiamin monophosphate => ADP + Thiamine diphosphate | cytosol | 2.7.4.16 | WP_016542243.1 | -
Thiamin pyrophosphatase | H2O + Thiamine diphosphate => H+ + Phosphate + Thiamin monophosphate | cytosol | 3.6.1.15 | NG55_RS08095 [WP_016543129_1] | -
Acidphosphatase | 2 H2O + Thiamine diphosphate => H+ + 2 Phosphate + Thiamin | cytosol | 3.1.3.2 | - | -
Thiazole phosphate synthesis | ATP + Dehydroglycine + 1-deoxy-D-xylulose 5-phosphate + H+ + IscS with bound sulfur + NADPH => 4-Methyl-5-(2-phosphoethyl)-thiazole + AMP + CO2 + 2 H2O + IscS sulfur acceptor protein + NADP+ + Diphosphate | cytosol | - | - | -
ISC Cysteine desulfuration | L-Cysteine + IscS sulfur acceptor protein => L-Alanine + IscS with bound sulfur | cytosol | - | WP_004652982.1 | -
ISC [2Fe-2S] regeneration | [2Fe-1S] desulfurated iron-sulfur cluster + IscS with bound sulfur + IscU scaffold protein => 4 H+ + IscS sulfur acceptor protein + IscU with bound [2Fe-2S] cluster | cytosol | - | iscU [WP_004652980_1] and WP_004652982.1 | -
ISC [2Fe-2S] Synthesis II | FADH2 + 2 Fe2+ + 2 IscS with bound sulfur + IscU with bound [2Fe-2S] cluster => FAD + 6 H+ + 2 IscS sulfur acceptor protein + IscU with two bound [2Fe-2S] clusters | cytosol | - | - | -
ISC [4Fe-4S] Reduction | FADH2 + 2 H+ + IscU with two bound [2Fe-2S] clusters => FAD + IscU with bound [4Fe-4S] cluster | cytosol | - | iscU [WP_004652980_1] | -
ISC [4Fe-4S] Transfer | 4 H+ + IscU with bound [4Fe-4S] cluster => [4Fe-4S] iron-sulfur cluster + IscU scaffold protein | cytosol | - | iscU [WP_004652980_1] and WP_023270020.1 | -
Lipoate synthase | [4Fe-4S] iron-sulfur cluster + 2 S-Adenosyl-L-methionine + H+ + NAD+ + Octanoate (protein bound) => [2Fe-2S] iron-sulfur cluster + 2 5'-Deoxyadenosine + 2 Fe2+ + Lipoate (protein bound) + 2 L-Methionine + NADH | cytosol | - | WP_032865543.1 | -
Biotin synthase | [2Fe-2S] iron-sulfur cluster + S-Adenosyl-L-methionine + Dethiobiotin => [2Fe-1S] desulfurated iron-sulfur cluster + Biotin + 5'-Deoxyadenosine + H+ + L-Methionine | cytosol | - | WP_023270069.1 | -
Biotin synthase | Dethiobiotin + 2 Sulfur <=> Biotin + Hydrogen sulfide | cytosol | 2.8.1.6 | - | -
5'-deoxyadenosine nuclosidase | 5'-Deoxyadenosine + H2O => 5'-deoxyribose + Adenine | cytosol | - | WP_023271059.1 | -
Ferrochelatase | Fe2+ + Protoporphyrin => 2 H+ + Protoheme | cytosol | 4.99.1.1 | hemH [WP_016542375_1] | -
Sirohydrochlorin ferrochelatase | Fe2+ + Sirohydrochlorin => 3 H+ + Siroheme | cytosol | 4.99.1.4 | WP_016541355.1 | -
ISC [2Fe-2S] Transfer | 4 H+ + IscU with bound [2Fe-2S] cluster => [2Fe-2S] iron-sulfur cluster + IscU scaffold protein | cytosol | - | iscU [WP_004652980_1] and WP_023270020.1 | -
S-adenosylmethione:2-demthylmenaquinole methyltransferase (menaquinone 8) | 2-Demethylmenaquinol 8 + S-Adenosyl-L-methionine => S-Adenosyl-L-homocysteine + H+ + Menaquinol 8 | cytosol | 2.1.1.163 | WP_023270899.1 | -
4-amino-2-methyl-5-phosphomethylpyrimidine synthetase | 5-amino-1-(5-phospho-D-ribosyl)imidazole + H2O + NAD+ => 4-Amino-2-methyl-5-phosphomethylpyrimidine + 2 Formate + 3 H+ + NADH | cytosol | - | WP_016540820.1 | -
Phosphomethylpyrimidine kinase | 4-Amino-2-methyl-5-phosphomethylpyrimidine + ATP => 2-Methyl-4-amino-5-hydroxymethylpyrimidine diphosphate + ADP | cytosol | 2.7.4.7 | WP_023270685.1 or WP_023271491.1 | -
2-Methyl-4-amino-5-hydroxymethylpyrimidine diphosphatase | 2-Methyl-4-amino-5-hydroxymethylpyrimidine diphosphate + H2O => 4-Amino-2-methyl-5-phosphomethylpyrimidine + H+ + Phosphate | cytosol | - | NG55_RS08095 [WP_016543129_1] | -
Aspartate 1-decarboxylase | L-Aspartate + H+ => Beta-Alanine + CO2 | cytosol | 4.1.1.15 | panD [WP_004655255_1] or WP_023271498.1 | -
Pantothenate synthase | Beta-Alanine + ATP + (R)-Pantoate => AMP + H+ + (R)-Pantothenate + Diphosphate | cytosol | 6.3.2.1 | WP_016542067.1 | -
Pantothenate kinase | ATP + (R)-Pantothenate => D-4'-Phosphopantothenate + ADP + H+ | cytosol | 2.7.1.33 | - | -
Phosphopantothenate-cysteine ligase | D-4'-Phosphopantothenate + CTP + L-Cysteine => N-((R)-4-Phosphopantothenoyl)-L-cysteine + CMP + H+ + Diphosphate | cytosol | 6.3.2.5 | WP_023270839.1 | -
Phosphopantothenoylcysteine decarboxylase | N-((R)-4-Phosphopantothenoyl)-L-cysteine + H+ => CO2 + Pantetheine 4'-phosphate | cytosol | 4.1.1.36 | WP_023270839.1 | -
Pantetheine-phosphate adenylyltransferase | ATP + H+ + Pantetheine 4'-phosphate => Dephospho-CoA + Diphosphate | cytosol | 2.7.7.3 | coaD [WP_005273330_1] | -
Dephospho-CoA kinase | ATP + Dephospho-CoA => ADP + CoA + H+ | cytosol | 2.7.1.24 | WP_023270909.1 | -
L-aspartate oxidase | L-Aspartate + Ubiquinone-8 => H+ + Iminoaspartate + Ubiquinol-8 | cytosol | - | WP_023270297.1 | -
L-aspartate oxidase | L-Aspartate + Fumarate => H+ + Iminoaspartate + Succinate | cytosol | 1.5.99 | WP_023270297.1 | -
L-aspartate oxidase | L-Aspartate + O2 => H+ + Hydrogen peroxide + Iminoaspartate | cytosol | 1.4.3.16 | WP_023270297.1 | -
Biotin synthase (ala-L producing) | L-Cysteine + Dethiobiotin => L-Alanine + Biotin + 2 H+ | cytosol | - | WP_023270069.1 | -
Biotin synthase | S-Adenosyl-L-methionine + Dethiobiotin + Sulfur => Biotin + 5'-Deoxyadenosine + H+ + L-Methionine | cytosol | 2.8.1.6 | WP_023270069.1 | -
3,4-Dihydroxy-2-butanone-4-phosphate synthase | D-Ribulose 5-phosphate => 3,4-dihydroxy-2-butanone 4-phosphate + Formate + H+ | cytosol | 4.1.99.12 | WP_016541733.1 or ribBA [WP_016542244_1] or ribA [WP_016542807_1] | -
Riboflavin synthase | 4-(1-D-Ribitylamino)-5-aminouracil + 3,4-dihydroxy-2-butanone 4-phosphate => 6,7-Dimethyl-8-(1-D-ribityl)lumazine + 2 H2O + Phosphate | cytosol | 2.5.1.78 | ribH [WP_004657017_1] | -
Riboflavin synthase | 2 6,7-Dimethyl-8-(1-D-ribityl)lumazine => 4-(1-D-Ribitylamino)-5-aminouracil + Riboflavin | cytosol | 2.5.1.9 | NG55_RS19735 [WP_023270944_1] | -
Riboflavin kinase | ATP + Riboflavin => ADP + FMN + H+ | cytosol | 2.7.1.26 | WP_016660238.1 or WP_023271061.1 | -
FMN adenylyltransferase | ATP + FMN + H+ => FAD + Diphosphate | cytosol | 2.7.7.2 | WP_023271061.1 | -
FMN reductase | FMN + H+ + NADH => Reduced FMN + NAD+ | cytosol | 1.5.1.42 | NG55_RS18730 [WP_016542468_1] or msuE [WP_016542658_1] or WP_023270125.1 | -
FMN reductase | FMN + H+ + NADPH => Reduced FMN + NADP+ | cytosol | 1.5.1.39 | NG55_RS18730 [WP_016542468_1] or msuE [WP_016542658_1] | -
Erythrose 4-phosphate dehydrogenase | D-Erythrose 4-phosphate + H2O + NAD+ <=> 4-Phospho-D-erythronate + 2 H+ + NADH | cytosol | 1.2.1.72 | WP_016540959.1 | -
Erythronate 4-phosphate (4per) dehydrogenase | 4-Phospho-D-erythronate + NAD+ <=> H+ + NADH + 2-Oxo-3-hydroxy-4-phosphobutanoate | cytosol | 1.1.1.290 | WP_023271463.1 | -
O-Phospho-4-hydroxy-L-threonine:2-oxoglutarate aminotransferase | L-Glutamate + 2-Oxo-3-hydroxy-4-phosphobutanoate <=> 2-Oxoglutarate + O-Phospho-4-hydroxy-L-threonine | cytosol | 2.6.1.52 | WP_016540855.1 | -
4-Hydroxy-L-threonine synthase | H2O + O-Phospho-4-hydroxy-L-threonine => 4-Hydroxy-L-threonine + Phosphate | cytosol | 4.2.3.1 | thrC [WP_016540808_1] | -
FAD reductase | FAD + H+ + NADH => FADH2 + NAD+ | cytosol | 1.5.1.45 | WP_016541095.1 | -
GDP diphosphokinase | ATP + GDP => AMP + H+ + Guanosine 3',5'-bis(diphosphate) | cytosol | 2.7.6.5 | NG55_RS10625 [WP_016542741_1] | -
Guanosine-3',5'-bis(diphosphate) 3'-diphosphatase | H2O + Guanosine 3',5'-bis(diphosphate) => GDP + Diphosphate | cytosol | 3.1.7.2 | NG55_RS10625 [WP_016542741_1] or WP_023270779.1 | -
Gamma-glutamylcysteine synthetase | ATP + L-Cysteine + L-Glutamate => ADP + Gamma-L-Glutamyl-L-cysteine + H+ + Phosphate | cytosol | 6.3.2.2 | WP_016660626.1 | -
Glutathione synthetase | ATP + Gamma-L-Glutamyl-L-cysteine + Glycine => ADP + Reduced glutathione + H+ + Phosphate | cytosol | 6.3.2.3 | gshB [WP_016542629_1] | -
Formaldehyde glutathione ligase (spontaneous) | Formaldehyde + Reduced glutathione <=> Hydroxymethylglutathione | cytosol | 4.4.1.22 | none (spontaneous) | -
Formaldehyde dehydrogenase | Hydroxymethylglutathione + NAD+ <=> S-Formylglutathione + H+ + NADH | cytosol | 1.1.1, 1.1.1.284 | WP_000842149.1 | -
S-Formylglutathione hydralase | S-Formylglutathione + H2O => Formate + Reduced glutathione + H+ | cytosol | 3.1.2.12 | WP_005206917.1 or fghA [WP_016541552_1] | -
Glutathione oxidoreductase | Oxidized glutathione + H+ + NADPH <=> 2 Reduced glutathione + NADP+ | cytosol | 1.8.1.7 | WP_016660234.1 | -
GTP cyclohydrolase I | GTP + H2O => 2-Amino-4-hydroxy-6-(erythro-1,2,3-trihydroxypropyl)dihydropteridine triphosphate + Formate + H+ | cytosol | 3.5.4.16 | WP_016540133.1 or WP_016540483.1 | -
Dihydroneopterin triphosphate pyrophosphatase | 2-Amino-4-hydroxy-6-(erythro-1,2,3-trihydroxypropyl)dihydropteridine triphosphate + H2O => Dihydroneopterin monophosphate + H+ + Diphosphate | cytosol | 3.6.1.67 | NG55_RS14815 [WP_004656060_1] or rhlB [WP_016539877_1] or WP_016542820.1 or WP_023269557.1 | -
Dihydroneopterin monophosphate dephosphorylase | Dihydroneopterin monophosphate + H2O => Dihydroneopterin + Phosphate | cytosol | 3.6.1.- | NG55_RS14815 [WP_004656060_1] or rhlB [WP_016539877_1] or WP_032865586.1 | -
Dihydroneopterin aldolase reversible | Dihydroneopterin <=> 6-hydroxymethyl dihydropterin + Glycolaldehyde | cytosol | 4.1.2.25 | - | -
6-hydroxymethyl-dihydropterin pyrophosphokinase | 6-hydroxymethyl dihydropterin + ATP => 6-hydroxymethyl-dihydropterin pyrophosphate + AMP + H+ | cytosol | 2.7.6.3 | WP_016542066.1 | -
GTP cyclohydrolase II (25drapp) | GTP + 3 H2O => 2,5-Diamino-6-(ribosylamino)-4-(3H)-pyrimidinone 5'-phosphate + Formate + 2 H+ + Diphosphate | cytosol | 3.5.4.25 | ribA [WP_016542807_1] | -
Diaminohydroxyphosphoribosylaminopryrimidine deaminase (25drapp) | 2,5-Diamino-6-(ribosylamino)-4-(3H)-pyrimidinone 5'-phosphate + H+ + H2O => 5-Amino-6-(5'-phosphoribosylamino)uracil + Ammonium | cytosol | 3.5.4.26 | WP_023270945.1 | -
5-amino-6-(5-phosphoribosylamino)uracil reductase | 5-Amino-6-(5'-phosphoribosylamino)uracil + H+ + NADPH => 5-Amino-6-(5'-phosphoribitylamino)uracil + NADP+ | cytosol | 1.1.1.193 | WP_023270945.1 | -
Pyrimidine phosphatase | 5-Amino-6-(5'-phosphoribitylamino)uracil + H2O => 4-(1-D-Ribitylamino)-5-aminouracil + Phosphate | cytosol | 3.1.3.- | - | -
GTP diphosphokinase | ATP + GTP => AMP + Guanosine 3'-diphosphate 5'-triphosphate + H+ | cytosol | 2.7.6.5 | WP_023270780.1 | -
Guanosine 3'-diphosphate 5'-triphosphate 3'-diphosphatase | Guanosine 3'-diphosphate 5'-triphosphate + H2O => GTP + Diphosphate | cytosol | 3.1.7.2 | NG55_RS10625 [WP_016542741_1] or WP_023270779.1 | -
Guanosine-5'-triphosphate,3'-diphosphate diphosphatase | Guanosine 3'-diphosphate 5'-triphosphate + H2O => H+ + Phosphate + Guanosine 3',5'-bis(diphosphate) | cytosol | 3.6.1.40 | WP_023270770.1 | -
Hydroxyethylthiazole kinase | 4-Methyl-5-(2-hydroxyethyl)-thiazole + ATP => 4-Methyl-5-(2-phosphoethyl)-thiazole + ADP + H+ | cytosol | 2.7.1.50 | WP_016541095.1 | -
Hydroxymethylpyrimidine kinase (ATP) | 4-Amino-5-hydroxymethyl-2-methylpyrimidine + ATP => 4-Amino-2-methyl-5-phosphomethylpyrimidine + ADP + H+ | cytosol | 2.7.1.49 | WP_023270685.1 or WP_023271491.1 | -
Isochorismate synthase | Chorismate <=> Isochorismate | cytosol | 5.4.4.2 | - | -
Isochorismatase | H2O + Isochorismate => 2,3-Dihydro-2,3-dihydroxybenzoate + Pyruvate | cytosol | 3.3.2.1 | - | -
2,3-dihydro-2,3-dihydroxybenzoate dehydrogenase | 2,3-Dihydro-2,3-dihydroxybenzoate + NAD+ <=> 2,3-Dihydroxybenzoate + H+ + NADH | cytosol | 1.3.1.28 | NG55_RS10285 [WP_004657366_1] | -
2,3-dihydroxybenzoate adenylate synthase | 2,3-Dihydroxybenzoate + ATP => (2,3-Dihydroxybenzoyl)adenylate + Diphosphate | cytosol | 2.7.7.58 | - | -
Enterochelin synthase | 3 (2,3-Dihydroxybenzoyl)adenylate + 3 L-seryl-AMP => 6 AMP + Enterochelin + 6 H+ | cytosol | - | - | -
Lipoyl(octanoyl) transferase | H+ + Octanoyl-ACP (n-C8:0ACP) => Acyl carrier protein + Octanoate (protein bound) | cytosol | - | WP_016541347.1 | -
3-methyl-2-oxobutanoate hydroxymethyltransferase | 3-Methyl-2-oxobutanoate + H2O + 5,10-Methylenetetrahydrofolate => 2-Dehydropantoate + 5,6,7,8-Tetrahydrofolate | cytosol | 2.1.2.11 | panB [WP_004655682_1] | -
2-dehydropantoate 2-reductase | 2-Dehydropantoate + H+ + NADPH => NADP+ + (R)-Pantoate | cytosol | 1.1.1.169 | WP_023269718.1 | -
NAD diphosphatase | H2O + NAD+ => AMP + 2 H+ + NMN | cytosol | 3.6.1.9 | nudC [WP_016540463_1] or WP_023270698.1 | -
Nicotinamide-nucleotide adenylyltransferase | ATP + H+ + NMN => NAD+ + Diphosphate | cytosol | 2.7.7.18 | WP_023270306.1 | -
NAD kinase | ATP + NAD+ => ADP + H+ + NADP+ | cytosol | 2.7.1.23 | WP_004653927.1 | -
NAD nucleosidase | H2O + NAD+ => ADPribose + H+ + Nicotinamide | cytosol | 3.5.1.- | - | -
Nicotinamidase | H2O + Nicotinamide => Nicotinate + Ammonium | cytosol | 3.5.1.19 | WP_016542655.1 or WP_023269846.1 or WP_032865885.1 | -
Nicotinic acid mononucleotide pyrophosphorylase | ATP + H2O + Nicotinate + 5-Phospho-alpha-D-ribose 1-diphosphate => ADP + Nicotinate D-ribonucleotide + Phosphate + Diphosphate | cytosol | 6.3.4.21 | WP_016542250.1 | -
NAD synthase (nh3) | ATP + Deamino-NAD+ + Ammonium => AMP + H+ + NAD+ + Diphosphate | cytosol | 6.3.1.5 | WP_016543187.1 | -
Naphthoate synthase | O-Succinylbenzoyl-CoA => CoA + 1,4-Dihydroxy-2-naphthoate | cytosol | 4.1.3.36 | WP_023269947.1 | -
Pyridoxal kinase | ATP + Pyridoxal => ADP + H+ + Pyridoxal 5'-phosphate | cytosol | 2.7.1.35 | - | -
Ribosylnicotinamide kinase | ATP + N Ribosylnicotinamide C11H15N2O5 => ADP + H+ + NMN | cytosol | 2.7.1.22 | WP_023270405.1 | -
(L-seryl)adenylate synthase | ATP + H+ + L-Serine <=> Diphosphate + L-seryl-AMP | cytosol | - | WP_023270375.1 | -
Tyrosine lyase | S-Adenosyl-L-methionine + NADPH + L-Tyrosine => P-Cresol + 5'-Deoxyadenosine + Dehydroglycine + H+ + L-Methionine + NADP+ | cytosol | 4.1.99.19 | NG55_RS01835 [WP_004653899_1] | -
Coproporphyrinogen oxidase (O2 required) | Coproporphyrinogen III + 2 H+ + O2 => 2 CO2 + 2 H2O + Protoporphyrinogen IX | cytosol | 1.3.3.3 | WP_023271254.1 | -
Protoporphyrinogen oxidase (aerobic) | 1.5 O2 + Protoporphyrinogen IX => 3 H2O + Protoporphyrin | cytosol | 1.3.3.4 | prmB [WP_016540175_1] or hemJ [WP_016543182_1] or WP_032865778.1 | -
Oxygen Independent coproporphyrinogen-III oxidase | 2 S-Adenosyl-L-methionine + Coproporphyrinogen III => 2 CO2 + 2 5'-Deoxyadenosine + 2 L-Methionine + Protoporphyrinogen IX | cytosol | 1.3.99.22 | hemW [WP_016542390_1] | -
Glutamate-1-semialdehyde aminotransferase | L-Glutamate 1-semialdehyde <=> 5-Amino-4-oxopentanoate | cytosol | 5.4.3.8 | WP_023271492.1 | -
Porphobilinogen synthase | 2 5-Amino-4-oxopentanoate => H+ + 2 H2O + Porphobilinogen | cytosol | 4.2.1.24 | WP_023270603.1 | -
Hydroxymethylbilane synthase | H2O + 4 Porphobilinogen => Hydroxymethylbilane + 4 Ammonium | cytosol | 4.3.1.8 | WP_023270933.1 | -
Uroporphyrinogen-III synthase | Hydroxymethylbilane => H2O + Uroporphyrinogen III | cytosol | 4.2.1.75 | - | -
Uroporphyrinogen methyltransferase | 2 S-Adenosyl-L-methionine + Uroporphyrinogen III => 2 S-Adenosyl-L-homocysteine + Dihydrosirohydrochlorin + H+ | cytosol | 2.1.1.107 | WP_016541355.1 | -
Sirohydrochlorin dehydrogenase (NAD) | Dihydrosirohydrochlorin + NAD+ => H+ + NADH + Sirohydrochlorin | cytosol | 1.3.1.76 | WP_016541355.1 | -
Uroporphyrinogen decarboxylase (uroporphyrinogen III) | 4 H+ + Uroporphyrinogen III => 4 CO2 + Coproporphyrinogen III | cytosol | 4.1.1.37 | hemE [WP_016540477_1] | -
Glutamyl-tRNA reductase | L-Glutamyl-tRNA(Glu) + H+ + NADPH => L-Glutamate 1-semialdehyde + NADP+ + TRNA (Glu) | cytosol | 1.2.1.70 | hemA [WP_016543196_1] | -
Glutamyl-tRNA synthetase | ATP + L-Glutamate + TRNA (Glu) => AMP + L-Glutamyl-tRNA(Glu) + Diphosphate | cytosol | 6.1.1.24 | WP_016542711.1 or WP_023270935.1 | -

Genes: NG55_RS08095, thrC, WP_023271059.1, WP_023270299.1, WP_032865725.1, WP_005313196.1, WP_023270899.1, WP_023270016.1, WP_016540820.1, WP_023270945.1, panD, WP_023271498.1, WP_023270297.1, WP_023270069.1, ispE, WP_023271254.1, hemW, WP_016541733.1, ribBA, ribA, NG55_RS10285, WP_016542449.1, WP_023271376.1, folP, WP_023271545.1, WP_023269599.1, NG55_RS14815, rhlB, WP_032865586.1, WP_016542820.1, WP_023269557.1, WP_023270909.1, WP_023269718.1, WP_023271255.1, WP_016540959.1, WP_016541095.1, WP_000842149.1, hemH, WP_023271061.1, NG55_RS18730, msuE, WP_023270125.1, WP_023271492.1, NG55_RS10625, WP_023270779.1, WP_016660626.1, hemA, WP_016542711.1, WP_023270935.1, WP_016660234.1, gshB, WP_016540133.1, WP_016540483.1, WP_023270770.1, WP_023270780.1, ubiA, WP_023270259.1, WP_023270933.1, WP_023270685.1, WP_023271491.1, WP_016542066.1, iscU, WP_004652982.1, WP_023270020.1, ispH, WP_016541347.1, WP_032865543.1, ispG, WP_081403829.1, ispF, WP_023269632.1, panB, nudC, WP_023270698.1, WP_004653927.1, WP_016543187.1, WP_016542250.1, WP_023270306.1, WP_016542655.1, WP_023269846.1, WP_032865885.1, WP_023271048.1, WP_023269947.1, WP_023271573.1, WP_016540855.1, NG55_RS14480, WP_016542067.1, WP_023271126.1, WP_016540727.1, pdxJ, WP_023271463.1, WP_023270603.1, WP_023270839.1, prmB, hemJ, WP_032865778.1, coaD, WP_016541562.1, WP_016660238.1, ribH, NG55_RS19735, WP_023270405.1, WP_023270375.1, WP_005206917.1, fghA, WP_016541355.1, WP_016542243.1, NG55_RS01835, uppS, hemE